Organism: Parahoeflea olei. Proteins placed by automatic annotation (unreviewed entries).

Sub-pathway: L-ornithine and urea from L-arginine
Step 1 of 1: arginase (EC 3.5.3.1). Genes: AWJ14_07015 (A0A1C1YTT6)
  L-arginine + H2O = urea + L-ornithine [RHEA:20569]

Pathway: urea cycle (nitrogen metabolism) in Parahoeflea olei.
